Mitosis

Organism: Brassica oleracea
Source: Plant Reactome R-BOL-9640713; GO: mitotic cell cycle (GO:0000278)

Inferred computationally, by protein orthology, from the curated rice pathway; names of forms and residue numbers follow that pathway's proteins.

Parent pathway: Cell cycle
Sub-pathways:
- G1 phase (followed by: G1/S transition)
- G1/S transition (followed by: S phase)
- S phase

Members (sub-pathways included) (101): Bo00920s060, Bo04628s010, Bo1g098320, Bo2g124520, Bo2g156290, Bo4g096570, Bo5g008170, Bo5g009570, Bo6g080210, Bo7g098280, Bo8g070990, Bo8g071000, Bo8g091490, Bo8g104150, LOC106293477, LOC106293654, LOC106295051, LOC106295587, LOC106296570, LOC106296699, LOC106298230, LOC106298302, LOC106299323, LOC106299956, LOC106300448, LOC106301166, LOC106301242, LOC106301528, LOC106302046, LOC106303199, LOC106303639, LOC106304192, LOC106304461, LOC106304548, LOC106306035, LOC106306125, LOC106306352, LOC106306458, LOC106306552, LOC106307646, LOC106307724, LOC106307783, LOC106309708, LOC106309730, LOC106310486, LOC106310652, LOC106311985, LOC106311994, LOC106312404, LOC106313251, LOC106313457, LOC106313583, LOC106313709, LOC106315577, LOC106315596, LOC106315734, LOC106315833, LOC106316438, LOC106316458, LOC106318191, LOC106318763, LOC106319783, LOC106320705, LOC106322948, LOC106323056, LOC106323229, LOC106324668, LOC106324733, LOC106324772, LOC106324804, LOC106324839, LOC106325347, LOC106325870, LOC106327065, LOC106327509, LOC106328242, LOC106328279, LOC106328536, LOC106329116, LOC106329339, LOC106330370, LOC106330595, LOC106331284, LOC106331333, LOC106331643, LOC106331731, LOC106331902, LOC106332014, LOC106332121, LOC106332260, LOC106334597, LOC106335644, LOC106337143, LOC106337295, LOC106337326, LOC106339396, LOC106340048, LOC106340080, LOC106340770, LOC106342227, LOC106342277